5-phospho-alpha-D-ribose 1-diphosphate biosynthesis in Sphingomonas pokkalii

Class: Metabolic intermediate biosynthesis. Proteins placed by automatic annotation (unreviewed entries).

Sub-pathway: 5-phospho-alpha-D-ribose 1-diphosphate from D-ribose 5-phosphate (route I)
Step 1 of 1: ribose-phosphate diphosphokinase (EC 2.7.6.1). Genes: prs (DD559_01810, A0A2U0SA71)
  D-ribose 5-phosphate + ATP = 5-phospho-alpha-D-ribose 1-diphosphate + AMP + H(+) [RHEA:15609]
